# Protein modification > phosphorylation > TKL protein kinase superfamily > LRR-VIII protein kinase families > protein kinase (LRR-VIII-1)

Organism: Solanum tuberosum
Source: MapMan bin assignment (PLAZA 5.0)

Genes assigned to this bin (5):
LOC102590571, LOC102592051, PGSC0003DMG400006563, PGSC0003DMG400018264, PGSC0003DMG400027710

Identifier: 18.4.1.8.1
Parent bin: Protein modification > phosphorylation > TKL protein kinase superfamily > LRR-VIII protein kinase families
